One subsystem of Path2Models BMID000000140786, a genome-scale metabolic model of Burkholderia phytofirmans (strain DSM 17436 / PsJN): 5 reactions and 18 genes.
The model assigns no subsystems; reactions are grouped by the KEGG pathway of their KEGG reaction, so a group may be only a fragment of its pathway. Arrows are two-way because the pipeline did not curate directions.

reaction | equation | compartment | EC | gene rule | PMID
R03898 | H2O + citraconate(2-) <=> D-erythro-3-methylmalate(2-) | intracellular | 4.2.1.35 | Bphyt_2730 or Bphyt_2731 or Bphyt_4646 or Bphyt_6848 or Bphyt_6850 | -
(2R,3S)-3-methylmalate:NAD+ oxidoreductase | NADH(2-) + CO(2) + 2-oxobutanoate <=> D-erythro-3-methylmalate(2-) + NAD(+) | intracellular | 1.1.1.85, 1.1.1.n5 | Bphyt_6847 | -
(R)-2-Methylmalate hydro-lyase | H2O + citraconate(2-) <=> D-citramalate(2-) | intracellular | 4.2.1.35 | Bphyt_2730 or Bphyt_2731 or Bphyt_4646 or Bphyt_6848 or Bphyt_6850 | -
pyruvate:pyruvate acetaldehydetransferase (decarboxylating) | H(+) + 2 pyruvate <=> CO(2) + 2-acetyllactate | intracellular | 2.2.1.6, 4.1.3.18 | Bphyt_1248 or Bphyt_1328 or Bphyt_1329 or Bphyt_2119 or Bphyt_3885 or Bphyt_6335 or MetaCyc_GJEX_1254_MONOMER or MetaCyc_GJEX_1334_MONOMER or MetaCyc_GJEX_1335_MONOMER or MetaCyc_GJEX_2139_MONOMER | -
Itaconate:CoA ligase (ADP-forming) | CoA + itaconate(2-) + ATP <=> itaconyl-CoA(5-) + ADP + phosphate | intracellular | 6.2.1.5 | Bphyt_3291 or Bphyt_3292 | -

Genes: Bphyt_2730, Bphyt_2731, Bphyt_4646, Bphyt_6848, Bphyt_6850, Bphyt_6847, Bphyt_1248, Bphyt_1328, Bphyt_1329, Bphyt_2119, Bphyt_3885, Bphyt_6335, MetaCyc_GJEX_1254_MONOMER, MetaCyc_GJEX_1334_MONOMER, MetaCyc_GJEX_1335_MONOMER, MetaCyc_GJEX_2139_MONOMER, Bphyt_3291, Bphyt_3292

Subsystem: C5-Branched dibasic acid metabolism